# Cell division > cell cycle organisation > chromosome segregation > kinetochore proteins > kinetochore assembly protein (CENP-C)

Organism: Zea mays
Source: MapMan bin assignment (MapMan store resource 537)

Genes assigned to this bin (3):
- LOC103631686 (uncharacterized LOC103631686)
- LOC541777 (CENPCA protein)
- LOC541778 (CENPCB protein)

Identifier: 13.2.3.3.1
Parent bin: Cell division > cell cycle organisation > chromosome segregation > kinetochore proteins
